Pathway: Arginine biosynthesis - Planctomyces sp. SH-PL62
KEGG pathway plh00220
Organism: Planctomyces sp. SH-PL62 (Prokaryotes > Bacteria > Planctomycetota > Planctomyces)
Projected from a reference pathway through KEGG orthologs, so not all of it need apply to this organism.
Class: Metabolism > Amino acid metabolism

[Ornithine-ammonia cycle (module M00978, complete in this genome)]
1) Ammonia => L-Glutamine. ATP + L-Glutamate + Ammonia <=> ADP + Orthophosphate + L-Glutamine (R00253, EC 6.3.1.2). Catalysed by glutamine synthetase: glnA_1 (VT85_13800), glnA_2 (VT85_14730).
2) L-Glutamine => Carbamoyl phosphate. 2 ATP + L-Glutamine + HCO3- + H2O <=> 2 ADP + Orthophosphate + L-Glutamate + Carbamoyl phosphate (R00575, EC 6.3.5.5). Catalysed by carbamoyl-phosphate synthase large subunit: carB (VT85_00015); carbamoyl-phosphate synthase small subunit: carA (VT85_04765).
3) Carbamoyl phosphate => L-Citrulline. Carbamoyl phosphate + L-Ornithine <=> Orthophosphate + L-Citrulline (R01398, EC 2.1.3.3). Catalysed by ornithine carbamoyltransferase: argF (VT85_20280).
4) L-Citrulline => N-(L-Arginino)succinate. ATP + L-Citrulline + L-Aspartate <=> AMP + Diphosphate + N-(L-Arginino)succinate (R01954, EC 6.3.4.5). Catalysed by argininosuccinate synthase: argG (VT85_00285).
5) N-(L-Arginino)succinate => L-Arginine. N-(L-Arginino)succinate <=> Fumarate + L-Arginine (R01086, EC 4.3.2.1). Catalysed by argininosuccinate lyase: argH (VT85_00405).
6) L-Arginine => CO2 + Ammonia. L-Arginine + 2 H2O <=> L-Ornithine + CO2 + 2 Ammonia (R13308, EC 3.5.3.27). Catalysed by arginine dihydrolase: VT85_06760.

[Ornithine biosynthesis, glutamate => ornithine (module M00028, complete in this genome)]
1) L-Glutamate => N-Acetyl-L-glutamate. Acetyl-CoA + L-Glutamate <=> CoA + N-Acetyl-L-glutamate (R00259, EC 2.3.1.1). Catalysed by amino-acid N-acetyltransferase: argA (VT85_21395); glutamate N-acetyltransferase / amino-acid N-acetyltransferase: argJ (VT85_20305).
2) N-Acetyl-L-glutamate => N-Acetyl-L-glutamate 5-phosphate. ATP + N-Acetyl-L-glutamate <=> ADP + N-Acetyl-L-glutamate 5-phosphate (R02649, EC 2.7.2.8). Catalysed by acetylglutamate kinase: argB (VT85_20270).
3) N-Acetyl-L-glutamate 5-phosphate => N-Acetyl-L-glutamate 5-semialdehyde. N-Acetyl-L-glutamate 5-semialdehyde + Orthophosphate + NADP+ <=> N-Acetyl-L-glutamate 5-phosphate + NADPH + H+ (R03443, EC 1.2.1.38). Catalysed by N-acetyl-gamma-glutamyl-phosphate reductase: argC (VT85_21170).
4) N-Acetyl-L-glutamate 5-semialdehyde => N-Acetylornithine. N-Acetylornithine + 2-Oxoglutarate <=> N-Acetyl-L-glutamate 5-semialdehyde + L-Glutamate (R02283, EC 2.6.1.11). Catalysed by acetylornithine/N-succinyldiaminopimelate aminotransferase: argD (VT85_20275).
5) N-Acetylornithine <=> L-Ornithine. N-Acetylornithine + L-Glutamate <=> L-Ornithine + N-Acetyl-L-glutamate (R02282, EC 2.3.1.35). Catalysed by glutamate N-acetyltransferase / amino-acid N-acetyltransferase: argJ.

[Further reactions]
- L-Glutamate <=> Ammonia. L-Glutamate + NAD+ + H2O <=> 2-Oxoglutarate + Ammonia + NADH + H+ (R00243, EC 1.4.1.3). Catalysed by glutamate dehydrogenase (NAD(P)+): gdhA_1 (VT85_14395).
- L-Glutamate <=> Ammonia. L-Glutamate + NADP+ + H2O <=> 2-Oxoglutarate + Ammonia + NADPH + H+ (R00248, EC 1.4.1.3, 1.4.1.4). Catalysed by glutamate dehydrogenase (NAD(P)+): gdhA_1; glutamate dehydrogenase (NADP+): gdhA_2 (VT85_21990).
- L-Glutamine => Ammonia. L-Glutamine + H2O <=> L-Glutamate + Ammonia (R00256, EC 3.5.1.2, 6.3.5.5). Catalysed by carbamoyl-phosphate synthase large subunit: carB; carbamoyl-phosphate synthase small subunit: carA; phosphoribosylformylglycinamidine synthase subunit PurQ / glutaminase: purQ (VT85_15650).
- Urea => Ammonia + HCO3-. Urea + 2 H2O <=> HCO3- + 2 Ammonia (R13420, EC 3.5.1.5). Catalysed by urease subunit alpha: ureC_1 (VT85_12635), ureC_2 (VT85_21715); urease subunit beta: ureB_1 (VT85_12640), ureB_2 (VT85_21720); urease subunit gamma: ureA (VT85_12645), ureA2 (VT85_21725).
- 2-Oxoglutarate => L-Glutamate. L-Aspartate + 2-Oxoglutarate <=> Oxaloacetate + L-Glutamate (R00355, EC 2.6.1.1). Catalysed by aspartate aminotransferase: VT85_11135.

[Modules complete in this genome]
- Ornithine biosynthesis, glutamate => ornithine (M00028)
- Arginine biosynthesis, ornithine => arginine (M00844)
- Ornithine-ammonia cycle (M00978)
